# Potri.012G083500 targets (part 1 of 2)

Organism: Populus trichocarpa
Source: PlantRegMap
Method: promoter scan with the factor's binding motif, no further support

Genes with the motif in their promoter (2604):
Potri.012G127500, Potri.008G060100, Potri.004G130800, Potri.010G251800, Potri.005G202300, Potri.014G119300, Potri.019G012700, Potri.001G293600, Potri.014G097300, Potri.T030100, Potri.016G134900, Potri.011G108600, Potri.004G029900, Potri.002G230900, Potri.006G085100, Potri.004G223400, Potri.001G399000, Potri.008G187300, Potri.006G123700, Potri.013G070000, Potri.002G028700, Potri.001G007200, Potri.007G067700, Potri.001G300200, Potri.006G279700,
Potri.004G077900, Potri.002G017700, Potri.002G018000, Potri.015G118400, Potri.001G465300, Potri.T166500, Potri.003G107400, Potri.001G122400, Potri.008G222800, Potri.006G233000, Potri.008G157500, Potri.006G144200, Potri.012G117400, Potri.001G146700, Potri.002G111200, Potri.002G060300, Potri.010G132400, Potri.006G243200, Potri.007G002800, Potri.006G114400, Potri.010G180700, Potri.005G222100, Potri.001G319900, Potri.012G030500, Potri.010G097500,
Potri.016G081500, Potri.012G102400, Potri.011G165700, Potri.004G207800, Potri.005G222000, Potri.002G204900, Potri.009G146300, Potri.001G303500, Potri.002G027400, Potri.006G078900, Potri.013G117000, Potri.014G117300, Potri.019G015600, Potri.010G035000, Potri.008G087800, Potri.018G026500, Potri.006G155800, Potri.005G117500, Potri.005G232300, Potri.015G053300, Potri.013G071100, Potri.015G082500, Potri.T181900, Potri.005G009200, Potri.001G308500,
Potri.008G094600, Potri.012G119500, Potri.006G039400, Potri.T080700, Potri.017G117300, Potri.017G113100, Potri.T181200, Potri.001G115000, Potri.002G000400, Potri.012G106800, Potri.010G165200, Potri.002G044100, Potri.T015200, Potri.006G182300, Potri.014G177000, Potri.017G051800, Potri.001G164100, Potri.010G062900, Potri.001G385900, Potri.015G017400, Potri.011G104000, Potri.017G007300, Potri.008G018100, Potri.003G011700, Potri.T082800,
Potri.007G043800, Potri.003G071800, Potri.005G194000, Potri.T046000, Potri.019G014500, Potri.016G103600, Potri.019G084100, Potri.008G006900, Potri.003G008100, Potri.018G137900, Potri.001G090600, Potri.016G091400, Potri.010G234600, Potri.008G052700, Potri.T146200, Potri.007G060300, Potri.013G056200, Potri.008G139900, Potri.010G112100, Potri.003G012300, Potri.003G179800, Potri.006G172200, Potri.004G155900, Potri.017G091600, Potri.014G007700,
Potri.T110200, Potri.004G149300, Potri.004G184700, Potri.005G131000, Potri.002G159500, Potri.001G276600, Potri.014G154500, Potri.002G190900, Potri.002G006300, Potri.001G026900, Potri.016G009400, Potri.T036300, Potri.005G157500, Potri.001G237100, Potri.005G034200, Potri.001G467800, Potri.011G101900, Potri.015G000400, Potri.018G044300, Potri.002G100700, Potri.002G194400, Potri.010G253500, Potri.005G093800, Potri.002G207900, Potri.012G010400,
Potri.001G464500, Potri.012G048600, Potri.010G196700, Potri.019G019200, Potri.002G054700, Potri.013G161100, Potri.017G102500, Potri.008G209900, Potri.018G101200, Potri.011G007000, Potri.T178500, Potri.018G087800, Potri.013G151700, Potri.005G229700, Potri.003G056500, Potri.019G013000, Potri.001G203900, Potri.013G152300, Potri.016G077700, Potri.019G044600, Potri.016G065800, Potri.006G131100, Potri.001G108500, Potri.010G122900, Potri.018G072700,
Potri.007G063400, Potri.001G317100, Potri.004G235100, Potri.001G035500, Potri.002G214000, Potri.001G435400, Potri.015G102900, Potri.T179800, Potri.004G154900, Potri.001G372700, Potri.003G092200, Potri.018G114100, Potri.005G023200, Potri.006G050600, Potri.009G085200, Potri.010G016600, Potri.T077400, Potri.001G239100, Potri.002G136300, Potri.012G036100, Potri.012G037800, Potri.014G134900, Potri.016G129500, Potri.014G076900, Potri.015G040400,
Potri.011G006900, Potri.017G152100, Potri.010G003600, Potri.003G100500, Potri.003G222400, Potri.006G193300, Potri.001G391900, Potri.002G089900, Potri.007G063500, Potri.011G101400, Potri.001G281800, Potri.018G000500, Potri.001G356300, Potri.014G071100, Potri.008G101900, Potri.003G208300, Potri.011G096200, Potri.010G185700, Potri.001G230600, Potri.009G143000, Potri.004G219000, Potri.015G105100, Potri.008G151400, Potri.001G301700, Potri.019G094400,
Potri.005G009000, Potri.005G059200, Potri.016G069100, Potri.012G095700, Potri.008G211000, Potri.019G129800, Potri.011G004200, Potri.005G103800, Potri.014G028700, Potri.001G132900, Potri.018G151600, Potri.004G153600, Potri.006G278500, Potri.014G130000, Potri.016G096400, Potri.002G134300, Potri.002G122000, Potri.008G085100, Potri.016G018700, Potri.014G136100, Potri.002G006900, Potri.016G005900, Potri.003G223900, Potri.001G334900, Potri.004G214400,
Potri.004G187700, Potri.011G020700, Potri.003G100100, Potri.007G074800, Potri.006G200000, Potri.013G133400, Potri.001G207100, Potri.010G092500, Potri.T068300, Potri.011G023400, Potri.005G185600, Potri.014G137900, Potri.T152800, Potri.001G070300, Potri.008G080300, Potri.007G004300, Potri.004G084700, Potri.014G032500, Potri.011G157300, Potri.002G138000, Potri.015G028400, Potri.012G108900, Potri.003G038600, Potri.013G122800, Potri.014G104900,
Potri.001G185700, Potri.004G049800, Potri.019G106400, Potri.011G060500, Potri.017G092600, Potri.012G109400, Potri.T151200, Potri.012G079500, Potri.010G099400, Potri.014G129700, Potri.003G098400, Potri.016G123400, Potri.015G074400, Potri.006G126500, Potri.005G105300, Potri.019G107300, Potri.002G255800, Potri.015G087300, Potri.012G124400, Potri.007G001400, Potri.014G069300, Potri.003G203300, Potri.018G065400, Potri.001G241200, Potri.001G437800,
Potri.015G050600, Potri.T100600, Potri.005G018000, Potri.006G171400, Potri.014G142000, Potri.005G086900, Potri.014G156000, Potri.003G022400, Potri.001G251300, Potri.004G150600, Potri.018G034000, Potri.014G114000, Potri.008G211400, Potri.001G163600, Potri.001G278800, Potri.001G180800, Potri.005G051800, Potri.011G082300, Potri.003G090000, Potri.007G076600, Potri.010G255300, Potri.005G037600, Potri.001G232300, Potri.003G105200, Potri.015G121900,
Potri.008G144800, Potri.018G085200, Potri.003G207300, Potri.010G084500, Potri.019G002300, Potri.009G050000, Potri.016G103200, Potri.005G117300, Potri.019G023300, Potri.018G039700, Potri.011G024100, Potri.013G105000, Potri.009G062200, Potri.007G120900, Potri.019G125600, Potri.001G367900, Potri.013G159900, Potri.003G165800, Potri.001G265400, Potri.012G006100, Potri.016G142200, Potri.009G110200, Potri.015G017200, Potri.001G327200, Potri.019G115400,
Potri.004G234900, Potri.001G263500, Potri.015G069800, Potri.002G156600, Potri.001G062600, Potri.001G388500, Potri.017G078400, Potri.008G191300, Potri.010G203800, Potri.014G180100, Potri.012G132900, Potri.T109800, Potri.005G076400, Potri.003G061700, Potri.010G033300, Potri.005G208900, Potri.004G105900, Potri.001G295200, Potri.004G018000, Potri.016G076100, Potri.004G025000, Potri.008G206800, Potri.005G003000, Potri.T166400, Potri.012G048800,
Potri.013G043600, Potri.001G386600, Potri.006G205000, Potri.013G058300, Potri.005G063600, Potri.003G071200, Potri.003G166000, Potri.013G075900, Potri.001G416700, Potri.005G158400, Potri.016G071300, Potri.003G120900, Potri.008G123000, Potri.002G041000, Potri.T042600, Potri.008G176700, Potri.018G050400, Potri.004G231100, Potri.004G046100, Potri.002G187000, Potri.003G115900, Potri.T029200, Potri.005G238100, Potri.006G144700, Potri.017G150900,
Potri.003G081100, Potri.T139200, Potri.009G051500, Potri.005G136200, Potri.001G465400, Potri.002G163300, Potri.001G272900, Potri.019G076200, Potri.008G062200, Potri.003G043500, Potri.016G129100, Potri.001G410900, Potri.002G099200, Potri.014G112900, Potri.003G120600, Potri.009G051700, Potri.005G246000, Potri.001G310500, Potri.012G008600, Potri.004G082600, Potri.010G181200, Potri.002G004000, Potri.005G152000, Potri.013G037300, Potri.005G051900,
Potri.008G141600, Potri.017G006900, Potri.009G129400, Potri.019G001400, Potri.005G205100, Potri.009G013700, Potri.015G038800, Potri.T101900, Potri.010G078900, Potri.005G160200, Potri.001G346900, Potri.003G088400, Potri.009G140200, Potri.002G098000, Potri.012G033300, Potri.007G021900, Potri.010G132500, Potri.017G042700, Potri.008G155300, Potri.010G196900, Potri.004G052900, Potri.005G259800, Potri.006G073700, Potri.004G022900, Potri.017G010400,
Potri.005G115900, Potri.001G050700, Potri.017G152700, Potri.008G129800, Potri.006G140200, Potri.001G218300, Potri.007G087200, Potri.018G152300, Potri.011G136900, Potri.014G196600, Potri.002G033700, Potri.003G148700, Potri.012G036700, Potri.008G209600, Potri.005G110800, Potri.009G156500, Potri.015G145300, Potri.010G085000, Potri.004G169100, Potri.010G118000, Potri.005G157300, Potri.018G066300, Potri.004G004000, Potri.014G137800, Potri.002G209600,
Potri.004G092300, Potri.010G159500, Potri.012G103100, Potri.005G162600, Potri.011G012800, Potri.001G125800, Potri.009G170500, Potri.014G057000, Potri.018G041200, Potri.009G008800, Potri.004G033100, Potri.011G109300, Potri.008G212800, Potri.011G049300, Potri.001G338500, Potri.018G098200, Potri.015G099400, Potri.014G116800, Potri.014G072800, Potri.005G146700, Potri.014G041200, Potri.005G019300, Potri.005G133200, Potri.015G144200, Potri.016G089300,
Potri.017G024700, Potri.006G259400, Potri.015G004500, Potri.001G044600, Potri.009G147100, Potri.T092600, Potri.010G241300, Potri.015G052600, Potri.002G241600, Potri.018G146600, Potri.018G025100, Potri.008G214700, Potri.T002500, Potri.001G358200, Potri.004G136000, Potri.011G166400, Potri.006G029700, Potri.002G025700, Potri.001G383800, Potri.018G045100, Potri.001G001700, Potri.017G099100, Potri.010G153900, Potri.T053500, Potri.018G024500,
Potri.018G002000, Potri.018G134200, Potri.010G212500, Potri.002G085400, Potri.001G050300, Potri.019G108600, Potri.019G050800, Potri.001G068200, Potri.001G053800, Potri.001G367300, Potri.014G118500, Potri.019G044000, Potri.013G030600, Potri.001G191500, Potri.005G153500, Potri.016G074000, Potri.009G077600, Potri.016G069800, Potri.015G016600, Potri.002G076900, Potri.009G055500, Potri.017G154500, Potri.003G083900, Potri.008G121000, Potri.010G181800,
Potri.005G259300, Potri.009G083900, Potri.010G086200, Potri.001G333400, Potri.002G077100, Potri.009G029400, Potri.004G169500, Potri.004G157000, Potri.001G284000, Potri.011G068600, Potri.014G067300, Potri.018G117600, Potri.009G079900, Potri.014G090500, Potri.006G172400, Potri.001G410400, Potri.014G131400, Potri.004G074700, Potri.014G037300, Potri.006G240400, Potri.012G142200, Potri.004G017300, Potri.019G044700, Potri.014G004100, Potri.016G039400,
Potri.012G110100, Potri.002G263400, Potri.013G156700, Potri.013G008900, Potri.002G260500, Potri.005G252100, Potri.008G015500, Potri.009G011900, Potri.001G428500, Potri.008G034600, Potri.005G068100, Potri.016G064300, Potri.007G136100, Potri.018G151700, Potri.008G018900, Potri.001G405700, Potri.015G051600, Potri.004G125500, Potri.019G114300, Potri.010G073300, Potri.010G058200, Potri.019G052400, Potri.002G062800, Potri.007G091100, Potri.004G086100,
Potri.012G021300, Potri.003G099900, Potri.001G047300, Potri.005G116800, Potri.009G159300, Potri.T175500, Potri.015G037200, Potri.016G105200, Potri.018G058000, Potri.019G030000, Potri.007G093300, Potri.001G394600, Potri.004G156000, Potri.018G110700, Potri.005G034900, Potri.017G101500, Potri.010G123900, Potri.T008800, Potri.006G260500, Potri.012G002400, Potri.008G050200, Potri.T141400, Potri.018G030800, Potri.002G125600, Potri.016G086200,
Potri.009G079000, Potri.006G208400, Potri.008G204500, Potri.002G044800, Potri.003G142400, Potri.006G220100, Potri.001G225000, Potri.002G032000, Potri.015G012400, Potri.015G075700, Potri.001G164400, Potri.018G151500, Potri.005G024200, Potri.006G145400, Potri.015G054300, Potri.002G158100, Potri.013G097500, Potri.010G020100, Potri.006G128100, Potri.003G221000, Potri.016G037800, Potri.014G014600, Potri.017G120700, Potri.019G100600, Potri.013G119200,
Potri.005G026600, Potri.007G120400, Potri.012G047600, Potri.002G030900, Potri.010G191500, Potri.007G071600, Potri.007G065700, Potri.006G174000, Potri.016G058000, Potri.016G086300, Potri.014G036400, Potri.013G086500, Potri.009G050600, Potri.005G198600, Potri.016G083400, Potri.018G113700, Potri.010G100800, Potri.019G112600, Potri.014G048100, Potri.017G096900, Potri.002G036400, Potri.005G039300, Potri.005G039700, Potri.013G073400, Potri.002G249900,
Potri.010G002400, Potri.006G117700, Potri.001G172600, Potri.002G183500, Potri.013G043500, Potri.016G100000, Potri.002G111100, Potri.005G121700, Potri.005G126700, Potri.009G061600, Potri.008G187700, Potri.005G135900, Potri.004G174600, Potri.015G102700, Potri.011G107600, Potri.005G206000, Potri.012G008400, Potri.008G220400, Potri.007G123100, Potri.018G053200, Potri.010G092600, Potri.009G066800, Potri.017G054300, Potri.010G034100, Potri.010G098800,
Potri.001G117700, Potri.007G011100, Potri.006G161900, Potri.012G030700, Potri.013G055500, Potri.003G133400, Potri.004G024500, Potri.009G153300, Potri.010G138200, Potri.006G281000, Potri.002G116000, Potri.019G023800, Potri.011G047000, Potri.006G136900, Potri.012G031600, Potri.005G061700, Potri.T110700, Potri.009G019500, Potri.015G141900, Potri.010G193300, Potri.005G009400, Potri.009G144900, Potri.T113400, Potri.008G054400, Potri.T176600,
Potri.017G044600, Potri.012G094500, Potri.004G094300, Potri.005G037500, Potri.005G071600, Potri.008G206900, Potri.009G115500, Potri.012G092700, Potri.008G003000, Potri.016G023100, Potri.018G092800, Potri.018G015000, Potri.005G151200, Potri.005G077200, Potri.T003500, Potri.016G093100, Potri.003G100600, Potri.004G179700, Potri.009G105700, Potri.002G057900, Potri.003G144700, Potri.002G192500, Potri.010G144300, Potri.019G004000, Potri.015G144900,
Potri.018G085300, Potri.001G264000, Potri.001G211200, Potri.007G013100, Potri.010G229900, Potri.018G103100, Potri.003G223000, Potri.T036600, Potri.018G020300, Potri.001G319200, Potri.014G139000, Potri.017G105000, Potri.001G097600, Potri.017G155100, Potri.001G390200, Potri.T039400, Potri.012G001400, Potri.005G256700, Potri.002G211800, Potri.005G056100, Potri.014G085100, Potri.001G126900, Potri.001G360200, Potri.010G019100, Potri.013G085900,
Potri.002G034000, Potri.003G073100, Potri.010G169400, Potri.005G159700, Potri.003G008800, Potri.003G031800, Potri.001G397000, Potri.014G131000, Potri.007G037900, Potri.003G220800, Potri.016G071700, Potri.014G187000, Potri.010G196400, Potri.019G118200, Potri.014G159400, Potri.005G061600, Potri.001G229400, Potri.001G322800, Potri.010G217600, Potri.003G159200, Potri.001G133100, Potri.010G214100, Potri.T091200, Potri.014G159100, Potri.018G035100,
Potri.017G009700, Potri.007G110200, Potri.001G004900, Potri.017G054700, Potri.T028700, Potri.016G049400, Potri.006G071800, Potri.001G048800, Potri.014G053600, Potri.005G113800, Potri.017G025700, Potri.003G216600, Potri.017G058300, Potri.019G127800, Potri.005G157400, Potri.001G137600, Potri.008G150800, Potri.009G036500, Potri.001G057000, Potri.014G162100, Potri.008G014600, Potri.017G142500, Potri.009G018100, Potri.018G117200, Potri.009G034800,
Potri.001G337100, Potri.006G162700, Potri.008G082800, Potri.006G095100, Potri.005G129300, Potri.019G014700, Potri.019G012400, Potri.004G014500, Potri.010G234800, Potri.010G173500, Potri.006G234200, Potri.013G076800, Potri.010G078000, Potri.004G122200, Potri.001G433500, Potri.013G112400, Potri.005G153100, Potri.T181800, Potri.019G007400, Potri.006G041400, Potri.002G079400, Potri.005G093000, Potri.017G115000, Potri.014G053300, Potri.T125100,
Potri.008G114300, Potri.008G157400, Potri.012G094200, Potri.006G118600, Potri.011G043700, Potri.004G050300, Potri.013G095300, Potri.002G191900, Potri.003G180000, Potri.001G065100, Potri.008G100200, Potri.008G107800, Potri.003G071000, Potri.001G345800, Potri.018G005000, Potri.007G090900, Potri.013G126300, Potri.015G014300, Potri.006G123800, Potri.010G102600, Potri.011G093400, Potri.008G035200, Potri.015G139500, Potri.016G143700, Potri.007G129400,
Potri.005G126400, Potri.006G238100, Potri.002G207300, Potri.004G100200, Potri.018G128400, Potri.007G106300, Potri.014G008200, Potri.014G086700, Potri.006G247300, Potri.015G070800, Potri.011G158100, Potri.003G013900, Potri.007G104700, Potri.009G133100, Potri.010G223500, Potri.T117000, Potri.005G183900, Potri.008G077600, Potri.007G117300, Potri.010G089300, Potri.010G119400, Potri.006G249200, Potri.016G118900, Potri.004G053600, Potri.007G002500,
Potri.001G380400, Potri.003G103400, Potri.014G184700, Potri.003G002300, Potri.003G047500, Potri.006G157100, Potri.001G166200, Potri.012G040200, Potri.010G179000, Potri.010G057900, Potri.006G228700, Potri.014G004300, Potri.014G090400, Potri.004G233200, Potri.001G155000, Potri.005G222700, Potri.011G152300, Potri.T022300, Potri.005G082900, Potri.002G003400, Potri.008G127800, Potri.002G013600, Potri.004G188700, Potri.003G135600, Potri.006G105700,
Potri.007G071800, Potri.005G006100, Potri.002G261000, Potri.013G010200, Potri.012G067800, Potri.003G041900, Potri.015G027100, Potri.011G068000, Potri.018G114300, Potri.002G078900, Potri.014G135300, Potri.014G182200, Potri.017G149000, Potri.008G112100, Potri.015G000600, Potri.016G056900, Potri.011G137600, Potri.014G083600, Potri.008G022000, Potri.010G223000, Potri.005G235400, Potri.002G011000, Potri.010G093400, Potri.016G011300, Potri.001G210200,
Potri.002G237400, Potri.017G112300, Potri.001G053900, Potri.017G124800, Potri.008G091400, Potri.019G088700, Potri.001G096700, Potri.018G085400, Potri.002G115900, Potri.005G007200, Potri.003G103800, Potri.008G065700, Potri.001G029600, Potri.007G025300, Potri.T046600, Potri.010G117300, Potri.006G181800, Potri.011G065200, Potri.001G408400, Potri.003G223100, Potri.017G070100, Potri.009G105100, Potri.005G121600, Potri.010G013000, Potri.003G116700,
Potri.014G003800, Potri.005G151500, Potri.005G164600, Potri.004G057200, Potri.014G128600, Potri.001G421500, Potri.002G099900, Potri.004G185700, Potri.T011700, Potri.001G041600, Potri.009G074500, Potri.017G064700, Potri.013G161500, Potri.003G209500, Potri.016G015100, Potri.003G059100, Potri.014G043300, Potri.002G234900, Potri.T149200, Potri.006G128700, Potri.019G006100, Potri.018G029300, Potri.010G062800, Potri.004G014700, Potri.001G366400,
Potri.003G186000, Potri.019G105200, Potri.014G173400, Potri.010G249800, Potri.004G154200, Potri.007G146000, Potri.005G139000, Potri.001G179300, Potri.007G053300, Potri.005G017500, Potri.014G178800, Potri.018G008000, Potri.001G097700, Potri.006G000300, Potri.004G030100, Potri.009G045100, Potri.015G015100, Potri.010G106300, Potri.017G147700, Potri.007G021800, Potri.001G098100, Potri.017G051600, Potri.004G055500, Potri.018G120800, Potri.014G105400,
Potri.003G206300, Potri.009G156100, Potri.008G035400, Potri.001G212100, Potri.008G036900, Potri.016G024500, Potri.009G017900, Potri.007G060400, Potri.008G192400, Potri.017G097800, Potri.018G049800, Potri.014G111300, Potri.002G134600, Potri.001G026400, Potri.006G071900, Potri.004G077100, Potri.015G141200, Potri.004G094800, Potri.015G003100, Potri.012G010500, Potri.002G173600, Potri.015G112300, Potri.001G360600, Potri.004G107400, Potri.008G086300,
Potri.011G043500, Potri.008G034400, Potri.009G155600, Potri.010G194200, Potri.001G209500, Potri.016G011900, Potri.015G053200, Potri.009G140400, Potri.001G086500, Potri.005G170800, Potri.010G164000, Potri.005G202500, Potri.011G078600, Potri.013G034400, Potri.012G000500, Potri.001G032300, Potri.012G116500, Potri.001G232900, Potri.008G203400, Potri.007G112200, Potri.017G124400, Potri.005G146400, Potri.T108400, Potri.005G053300, Potri.010G079600,
Potri.T171600, Potri.006G198700, Potri.006G214500, Potri.012G108600, Potri.006G037400, Potri.007G035900, Potri.005G193900, Potri.008G047400, Potri.013G103300, Potri.008G203100, Potri.012G042000, Potri.015G124800, Potri.013G004900, Potri.001G379100, Potri.006G088700, Potri.008G099100, Potri.004G101300, Potri.006G119400, Potri.005G109900, Potri.018G061000, Potri.012G017000, Potri.003G104400, Potri.009G043600, Potri.T130400, Potri.013G037600,
Potri.T108500, Potri.010G119300, Potri.010G228800, Potri.007G120800, Potri.010G062100, Potri.002G002700, Potri.017G104900, Potri.004G228700, Potri.011G080800, Potri.019G067000, Potri.003G215800, Potri.003G032300, Potri.T157700, Potri.016G011700, Potri.018G143500, Potri.014G072700, Potri.002G224600, Potri.016G052700, Potri.002G196900, Potri.008G152100, Potri.003G099400, Potri.017G105200, Potri.006G111600, Potri.001G239600, Potri.013G042900,
Potri.008G133500, Potri.018G015100, Potri.002G003300, Potri.001G361200, Potri.010G205600, Potri.003G095600, Potri.T073700, Potri.004G095100, Potri.001G254300, Potri.011G096400, Potri.013G004400, Potri.002G204400, Potri.018G000700, Potri.011G107400, Potri.014G062000, Potri.012G122200, Potri.001G261000, Potri.007G120300, Potri.016G027900, Potri.001G135900, Potri.003G010300, Potri.002G031600, Potri.002G031900, Potri.011G111500, Potri.013G045900,
Potri.010G221400, Potri.017G022800, Potri.003G116200, Potri.003G032800, Potri.006G087200, Potri.001G166700, Potri.004G166400, Potri.010G017300, Potri.016G003300, Potri.012G122900, Potri.006G279200, Potri.012G016300, Potri.005G138600, Potri.002G089500, Potri.016G014800, Potri.006G062700, Potri.002G084300, Potri.011G110100, Potri.010G070200, Potri.003G213600, Potri.002G073200, Potri.018G004700, Potri.007G002700, Potri.005G259400, Potri.006G036300,
Potri.011G010200, Potri.004G149400, Potri.014G127100, Potri.T037000, Potri.002G185500, Potri.005G024400, Potri.010G112700, Potri.019G039900, Potri.001G121400, Potri.002G000800, Potri.T034100, Potri.009G010100, Potri.015G104600, Potri.014G146700, Potri.008G053200, Potri.010G029500, Potri.005G255000, Potri.008G124900, Potri.003G050100, Potri.014G161100, Potri.005G216400, Potri.006G084800, Potri.006G278900, Potri.015G011700, Potri.009G014300,
Potri.018G146000, Potri.019G044800, Potri.014G031500, Potri.001G307400, Potri.003G143300, Potri.010G046800, Potri.009G069200, Potri.019G067600, Potri.001G167300, Potri.011G127300, Potri.011G000700, Potri.015G037500, Potri.001G204900, Potri.001G401200, Potri.012G095600, Potri.001G269700, Potri.014G033800, Potri.001G242900, Potri.016G142600, Potri.006G181500, Potri.008G192500, Potri.001G265800, Potri.006G155600, Potri.013G007100, Potri.016G142900,
Potri.010G037000, Potri.005G195800, Potri.013G106400, Potri.014G070100, Potri.014G045700, Potri.001G130500, Potri.006G000200, Potri.001G455800, Potri.002G155800, Potri.011G167600, Potri.012G084300, Potri.004G120700, Potri.005G032900, Potri.002G055700, Potri.005G212100, Potri.019G116700, Potri.014G189200, Potri.001G158000, Potri.018G104400, Potri.003G216500, Potri.006G057700, Potri.008G179200, Potri.003G189300, Potri.003G196600, Potri.005G103500,
Potri.018G005100, Potri.001G297100, Potri.005G071700, Potri.010G179500, Potri.002G256200, Potri.005G226900, Potri.006G260600, Potri.003G161400, Potri.002G087300, Potri.006G275800, Potri.005G186700, Potri.003G178200, Potri.011G136700, Potri.004G156700, Potri.003G125700, Potri.014G021800, Potri.001G256600, Potri.013G059300, Potri.002G208200, Potri.011G163700, Potri.011G066200, Potri.014G054300, Potri.018G151300, Potri.001G449200, Potri.005G255600,
Potri.001G418300, Potri.014G006600, Potri.014G052500, Potri.002G251600, Potri.015G080900, Potri.008G146700, Potri.002G229000, Potri.T052500, Potri.001G439500, Potri.006G274000, Potri.002G247400, Potri.002G231000, Potri.003G134800, Potri.012G009700, Potri.005G194500, Potri.011G138000, Potri.009G096600, Potri.005G144600, Potri.015G050400, Potri.001G312900, Potri.019G066800, Potri.005G047100, Potri.014G179300, Potri.001G218900, Potri.010G203200
